Organism: Chenopodium quinoa
Source: MapMan bin assignment (PLAZA 5.0)

Genes assigned to this bin (2):
- LOC110684859 (protein RST1-like)
- LOC110682876 (protein RST1-like)

MapMan bin: RNA processing > RNA surveillance > exosome complex > associated co-factor activities > regulatory cofactor (RST1)
Identifier: 16.4.1.2.7
Parent bin: RNA processing > RNA surveillance > exosome complex > associated co-factor activities
